MapMan bin: Carbohydrate metabolism > fermentation > acetic acid biosynthesis > aldehyde dehydrogenase (ALDH2B)
Species: Carica papaya
Database: MapMan bin assignment (PLAZA 5.0)
Identifier: 3.11.1.3
Parent bin: Carbohydrate metabolism > fermentation > acetic acid biosynthesis

Genes assigned to this bin (2):
- Cpa.g.sc124.36
- Cpa.g.sc69.12
